Organism: Clavibacter phaseoli. Proteins placed by automatic annotation (unreviewed entries).

Member: phosphoenolpyruvate carboxykinase (GTP) (EC 4.1.1.32). Genes: pckG (ITJ42_01370, A0A8I0S8V8)
  oxaloacetate + GTP = phosphoenolpyruvate + GDP + CO2 [RHEA:10388]
Member: fructose-bisphosphatase (EC 3.1.3.11). Genes: glpX (ITJ42_09955, A0A8I0SBB6)
  beta-D-fructose 1,6-bisphosphate + H2O = beta-D-fructose 6-phosphate + phosphate [RHEA:11064]
Member: triose-phosphate isomerase (EC 5.3.1.1). Genes: tpiA (ITJ42_11325, A0A8I0SA07), ITJ42_04980 (A0A8I0V8T9)
  D-glyceraldehyde 3-phosphate = dihydroxyacetone phosphate [RHEA:18585]
Member: pyruvate carboxylase (EC 6.4.1.1). Genes: ITJ42_12045 (A0A8I0SK29)
  hydrogencarbonate + pyruvate + ATP = oxaloacetate + ADP + phosphate + H(+) [RHEA:20844]

Pathway: gluconeogenesis (carbohydrate biosynthesis) in Clavibacter phaseoli.
